Organism: Moorella thermoacetica DSM 2955, genome GCF_001267435.1 (Clostridia); 4 of 7 orthologous groups of one pathway present.

- NrdD, Anaerobic ribonucleoside-triphosphate reductase (COG1328; EC 1.1.98.6): MOTHA_RS07475 (WP_011392959.1, 705 aa)
  a ribonucleoside 5'-triphosphate + formate + H(+) = a 2'-deoxyribonucleoside 5'-triphosphate + CO2 + H2O
- Dut2, Dimeric dUTPase (COG4508; EC 3.6.1.23): MOTHA_RS05435 (WP_053095223.1, 125 aa)
  dUTP + H2O = dUMP + diphosphate + H(+)
- ThyX, Thymidylate synthase, FAD-dependent (COG1351; EC 2.1.1.148): MOTHA_RS12830 (WP_011393959.1, 232 aa)
  dUMP + (6R)-5,10-methylene-5,6,7,8-tetrahydrofolate + NADPH + H(+) = dTMP + (6S)-5,6,7,8-tetrahydrofolate + NADP(+)
- Tmk, Thymidylate kinase (COG0125; EC 2.7.4.9): MOTHA_RS00230 (WP_011391590.1, 207 aa)
  dTMP + ATP = dTDP + ADP
Not found in this genome: Dcd (COG0717), Dut (COG0756), ThyA (COG0207)

Pathway or system: Thymidylate biosynthesis.
